Organism: Parvicella tangerina AS29M-1, genome GCF_907165195.1 (Bacteroidota); 7 of 9 orthologous groups of one pathway present.

- FolE, GTP cyclohydrolase I (COG0302; EC 3.5.4.16): NYQ84_RS03425 (WP_258540917.1, 226 aa)
- NIF3, GTP cyclohydrolase II (COG0327; EC 3.5.4.16): NYQ84_RS10985 (WP_258542457.1, 364 aa)
- FolB, Dihydroneopterin aldolase (COG1539; EC 4.1.2.25): NYQ84_RS00435 (WP_258540333.1, 116 aa)
- FolK, 7,8-dihydro-6-hydroxymethylpterin-pyrophosphokinase (COG0801; EC 2.7.6.3): NYQ84_RS15205 (WP_258543267.1, 163 aa)
- FolP, Dihydropteroate synthase (COG0294; EC 2.5.1.15): NYQ84_RS12230 (WP_258542703.1, 285 aa)
- FolC, Folylpolyglutamate synthase/Dihydrofolate synthase (COG0285; EC 6.3.2.12;EC 6.3.2.17): NYQ84_RS06560 (WP_258541525.1, 407 aa)
- FolA, Dihydrofolate reductase (COG0262; EC 1.5.1.3): NYQ84_RS10860 (WP_258542432.1, 185 aa), NYQ84_RS17360 (WP_258543684.1, 169 aa)
Not found in this genome: FolE2 (COG1469), PhoA (COG1785)

Pathway or system: Folate biosynthesis.
